# Mycolic acid biosynthesis - Paenibacillus konkukensis
KEGG pathway pkp00074
Organism: Paenibacillus konkukensis (Prokaryotes > Bacteria > Bacilli > Paenibacillus)
Derived from the reference map by orthology, which does not show that the pathway is active here.
Class: Metabolism > Lipid metabolism

[Reactions]
Malonyl-CoA + Acyl-carrier protein => Malonyl-[acyl-carrier protein]. Malonyl-CoA + Acyl-carrier protein <=> CoA + Malonyl-[acyl-carrier protein] (R01626, EC 2.3.1.39). Catalysed by [acyl-carrier-protein] S-malonyltransferase: fabD (SK3146_06596).
Apo-[acyl-carrier protein] => Acyl-carrier protein. CoA + Apo-[acyl-carrier protein] <=> Adenosine 3',5'-bisphosphate + Acyl-carrier protein (R01625, EC 2.7.8.7). Catalysed by holo-[acyl-carrier protein] synthase: acpS (SK3146_03306).

[Other genes on the map]
acpA (SK3146_06598): Acyl carrier protein [K02078]
